Organism: Acer truncatum
Source: MapMan bin assignment (PLAZA 5.0)

Genes assigned to this bin (1):
- Atru.chr10.895

MapMan bin: Cell cycle organisation > cytokinesis > cell-plate formation > cell plate maturation factor (AIR9)
Identifier: 13.4.2.5
Parent bin: Cell cycle organisation > cytokinesis > cell-plate formation
